A KEGG organism pathway
Organism: Pseudoxanthomonas mexicana (Prokaryotes > Bacteria > other Gammaproteobacteria > Pseudoxanthomonas)
Derived from the reference map by orthology, which does not show that the pathway is active here.

Reaction sequence 1
(1) 5-Phospho-alpha-D-ribose 1-diphosphate <=> 1-(5-Phospho-D-ribosyl)-ATP. 1-(5-Phospho-D-ribosyl)-ATP + Diphosphate <=> ATP + 5-Phospho-alpha-D-ribose 1-diphosphate (R01071, EC 2.4.2.17). Catalysed by ATP phosphoribosyltransferase: H4W19_02515.
(2) 1-(5-Phospho-D-ribosyl)-ATP => Phosphoribosyl-AMP. 1-(5-Phospho-D-ribosyl)-ATP + H2O <=> Phosphoribosyl-AMP + Diphosphate (R04035, EC 3.6.1.31). Catalysed by phosphoribosyl-AMP cyclohydrolase / phosphoribosyl-ATP pyrophosphohydrolase: H4W19_02550.
(3) Phosphoribosyl-AMP => 5-(5-Phospho-D-ribosylaminoformimino)-1-(5-phosphoribosyl)-imidazole-4-carboxamide. Phosphoribosyl-AMP + H2O <=> 5-(5-Phospho-D-ribosylaminoformimino)-1-(5-phosphoribosyl)-imidazole-4-carboxamide (R04037, EC 3.5.4.19). Catalysed by phosphoribosyl-AMP cyclohydrolase / phosphoribosyl-ATP pyrophosphohydrolase: H4W19_02550.
(4) 5-(5-Phospho-D-ribosylaminoformimino)-1-(5-phosphoribosyl)-imidazole-4-carboxamide <=> N-(5'-Phospho-D-1'-ribulosylformimino)-5-amino-1-(5''-phospho-D-ribosyl)-4-imidazolecarboxamide (R04640, EC 5.3.1.16). Catalysed by phosphoribosylformimino-5-aminoimidazole carboxamide ribotide isomerase: hisA (H4W19_02540).
(5) N-(5'-Phospho-D-1'-ribulosylformimino)-5-amino-1-(5''-phospho-D-ribosyl)-4-imidazolecarboxamide => D-erythro-1-(Imidazol-4-yl)glycerol 3-phosphate. N-(5'-Phospho-D-1'-ribulosylformimino)-5-amino-1-(5''-phospho-D-ribosyl)-4-imidazolecarboxamide + L-Glutamine <=> D-erythro-1-(Imidazol-4-yl)glycerol 3-phosphate + 1-(5'-Phosphoribosyl)-5-amino-4-imidazolecarboxamide + L-Glutamate (R04558, EC 4.3.2.10). Catalysed by imidazole glycerol-phosphate synthase subunit HisF: hisF (H4W19_02545); imidazole glycerol-phosphate synthase subunit HisH: hisH (H4W19_02535).
(6) D-erythro-1-(Imidazol-4-yl)glycerol 3-phosphate => 3-(Imidazol-4-yl)-2-oxopropyl phosphate. D-erythro-1-(Imidazol-4-yl)glycerol 3-phosphate <=> 3-(Imidazol-4-yl)-2-oxopropyl phosphate + H2O (R03457, EC 4.2.1.19). Catalysed by imidazoleglycerol-phosphate dehydratase / histidinol-phosphatase: hisB (H4W19_02530).
(7) 3-(Imidazol-4-yl)-2-oxopropyl phosphate <=> L-Histidinol phosphate. L-Histidinol phosphate + 2-Oxoglutarate <=> 3-(Imidazol-4-yl)-2-oxopropyl phosphate + L-Glutamate (R03243, EC 2.6.1.9). Catalysed by histidinol-phosphate aminotransferase: H4W19_02525.
(8) L-Histidinol phosphate => L-Histidinol. L-Histidinol phosphate + H2O <=> L-Histidinol + Orthophosphate (R03013, EC 3.1.3.15). Catalysed by imidazoleglycerol-phosphate dehydratase / histidinol-phosphatase: hisB.
(9) L-Histidinol => L-Histidinal. L-Histidinol + NAD+ <=> L-Histidinal + NADH + H+ (R03012, EC 1.1.1.23). Catalysed by histidinol dehydrogenase: hisD (H4W19_02520).
(10) L-Histidinal => L-Histidine. L-Histidinal + H2O + NAD+ <=> L-Histidine + NADH + H+ (R01163, EC 1.1.1.23). Catalysed by histidinol dehydrogenase: hisD.

Reaction sequence 2
(1) L-Histidine => Urocanate. L-Histidine <=> Urocanate + Ammonia (R01168, EC 4.3.1.3). Catalysed by histidine ammonia-lyase: H4W19_02500, hutH (H4W19_04485), H4W19_04740.
(2) Urocanate => 4-Imidazolone-5-propanoate. 4-Imidazolone-5-propanoate <=> Urocanate + H2O (R02914, EC 4.2.1.49). Catalysed by urocanate hydratase: hutU (H4W19_00050), H4W19_04490.
(3) 4-Imidazolone-5-propanoate => N-Formimino-L-glutamate. 4-Imidazolone-5-propanoate + H2O <=> N-Formimino-L-glutamate (R02288, EC 3.5.2.7). Catalysed by imidazolonepropionase: H4W19_18360.
(4) N-Formimino-L-glutamate => N-Formyl-L-glutamate. N-Formimino-L-glutamate + H2O <=> N-Formyl-L-glutamate + Ammonia (R02286, EC 3.5.3.13). Catalysed by formimidoylglutamate deiminase: H4W19_18370.
(5) N-Formyl-L-glutamate => L-Glutamate. N-Formyl-L-glutamate + H2O <=> Formate + L-Glutamate (R00525, EC 3.5.1.68). Catalysed by N-formylglutamate deformylase: hutG (H4W19_00500).
  Alternative to steps 4-5: N-Formimino-L-glutamate => L-Glutamate. N-Formimino-L-glutamate + H2O <=> L-Glutamate + Formamide (R02285, EC 3.5.3.8). Catalysed by formiminoglutamase: hutG (H4W19_04480).

Further reactions
  N-Methylhistamine => Methylimidazole acetaldehyde. N-Methylhistamine + H2O + Oxygen <=> Methylimidazole acetaldehyde + Ammonia + Hydrogen peroxide (R04674, EC 1.4.3.4). Catalysed by monoamine oxidase: H4W19_13675.

Name of this pathway: Histidine metabolism - Pseudoxanthomonas mexicana
KEGG pathway pmex00340
Class: Metabolism > Amino acid metabolism

Modules complete in this genome
  Histidine biosynthesis, PRPP => histidine (M00026)
  Histidine degradation, histidine => N-formiminoglutamate => glutamate (M00045)
